MapMan bin: Protein homeostasis > ubiquitin-proteasome system > membrane-associated protein degradation > ER-associated protein degradation (ERAD) > substrate processing > deubiquinating protease (OTU1)
Species: Gossypium hirsutum
Database: MapMan bin assignment (PLAZA 5.0)
Identifier: 19.2.4.2.3.3
Parent bin: Protein homeostasis > ubiquitin-proteasome system > membrane-associated protein degradation > ER-associated protein degradation (ERAD) > substrate processing

Genes assigned to this bin (2):
- Gohir.A03G152300
- Gohir.D02G175400
